Reactions with no subsystem in Ktedonobacter racemifer DSM 44963 SOSP1 21
Subsystem of EMBL GEMs Ktedonobacter racemifer DSM 44963 SOSP1 21, a genome-scale metabolic model of Ktedonobacter racemifer DSM 44963 SOSP1 21. It holds 24 reactions and 15 genes.

1. Alcohol dehydrogenase (ethanol, NADP), EC 1.1.1.71
   Acetaldehyde + H+ + NADPH → Ethanol + NADP+  (cytosol)
   Genes: WP_007915971.1

2. Cysteine transaminase irreversible, EC 2.6.1.3
   L-Glutamate + Mercaptopyruvate → 2-Oxoglutarate + L-Cysteine  (cytosol)

3. Cysteine lyase (nadph)
   L-Cysteine + H+ + NADPH → L-Alanine + Hydrogen sulfide + NADP+  (cytosol)
   Genes: WP_007906364.1

4. Biomass reaction
   0.000215957 10-Formyltetrahydrofolate + 0.497466 L-Alanine + 0.000215957 S-Adenosyl-L-methionine + 0.286451 L-Arginine + 0.233442 L-Asparagine + 0.233442 L-Aspartate + 52.4155 ATP + 0.00504062 Calcium + 0.00504062 Chloride + 0.000557809 CoA + 9.68419e-05 Co2+ + 0.129292 CTP + 0.000686609 Cu2+ + 0.0886878 L-Cysteine + 0.0253397 DATP + 0.0261638 DCTP + 0.0261638 DGTP + 0.0253397 DTTP + 0.000215957 FAD + 0.00650293 Fe2+ + 0.00756142 Fe3+ + 0.254849 L-Glutamine + 0.254849 L-Glutamate + 0.59329 Glycine + 0.208303 GTP + 47.0666 H2O + 0.0917461 L-Histidine + 0.281354 L-Isoleucine + 0.189029 Potassium + 0.436303 L-Leucine + 0.332324 L-Lysine + 0.148832 L-Methionine + 0.00840103 Magnesium + 0.000215957 5,10-Methylenetetrahydrofolate + 0.000669178 Mn2+ + 9.68419e-05 Menaquinol 8 + 0.00177318 NAD+ + 0.000432883 NADP+ + 0.179414 L-Phenylalanine + 0.214074 L-Proline + 0.000215957 Pyridoxal 5'-phosphate + 0.000215957 Riboflavin + 0.208977 L-Serine + 0.004201 Sulfate + 0.000215957 5,6,7,8-Tetrahydrofolate + 0.000215957 Thiamine diphosphate + 0.245675 L-Threonine + 0.0550478 L-Tryptophan + 0.133541 L-Tyrosine + 0.0968419 Undecaprenyl-diphospho-N-acetylmuramoyl-(N-acetylglucosamine)-L-ala-D-glu-meso-2,6-diaminopimeloyl-D-ala-D-ala + 0.139553 UTP + 0.409798 L-Valine + 0.000330231 Zinc → 52.2462 ADP + 52.2462 H+ + 52.242 Phosphate + 0.749462 Diphosphate  (cytosol)

5. 3 hydroxyacyl CoA dehydratase  3 hydroxydodecanoyl CoA
   (S)-3-Hydroxydodecanoyl-CoA ⇌ H2O + Trans Dodec 2 enoyl CoA  (cytosol)
   Genes: WP_007908087.1

6. NAD(P)H-flavin oxidoreductase, EC 1.5.1.39
   Reduced FMN + NADP+ → FMN + H+ + NADPH  (cytosol)
   Genes: WP_007915085.1

7. 3 hydroxyacyl CoA dehydrogenase  acetoacetyl CoA
   Acetoacetyl-CoA + H+ + NADH ⇌ NAD+ + S 3 Hydroxybutyryl CoA  (cytosol)
   Genes: WP_007908052.1 or WP_007922161.1

8. 3 hydroxyacyl CoA dehydratase  3 hydroxybutanoyl CoA
   S 3 Hydroxybutyryl CoA ⇌ Crotonoyl-CoA + H2O  (cytosol)
   Genes: WP_007908087.1

9. IMP cyclohydrolase, EC 3.5.4.10
   5-Formamido-1-(5-phospho-D-ribosyl)imidazole-4-carboxamide → H2O + IMP  (cytosol)
   Genes: WP_007912443.1

10. Acetohydroxy acid isomeroreductase, EC 1.1.1.86
   (S)-2-Acetolactate + H+ + NADPH → (R)-2,3-Dihydroxy-3-methylbutanoate + NADP+  (cytosol)
   Genes: WP_007906047.1

11. 3-ketoacyl-CoA thiolase, EC 2.3.1.9
   3-Oxohexanoyl-CoA + CoA → Acetyl-CoA + Butanoyl-CoA  (cytosol)
   Genes: WP_007908053.1

12. Hydroxymethylglutaryl CoA synthase (ir), EC 2.3.3.10
   Acetoacetyl-CoA + Acetyl-CoA + H2O → CoA + H+ + Hydroxymethylglutaryl CoA  (cytosol)

13. 3-ketoacyl-CoA thiolase, EC 2.3.1.9
   3-Oxooctanoyl-CoA + CoA → Acetyl-CoA + Hexanoyl-CoA (n-C6:0CoA)  (cytosol)
   Genes: WP_007908053.1

14. 3-ketoacyl-CoA thiolase, EC 2.3.1.9
   3-Oxodecanoyl-CoA + CoA → Acetyl-CoA + Octanoyl-CoA (n-C8:0CoA)  (cytosol)
   Genes: WP_007908053.1

15. 3-ketoacyl-CoA thiolase, EC 2.3.1.9
   3-Oxododecanoyl-CoA + CoA → Acetyl-CoA + Decanoyl-CoA (n-C10:0CoA)  (cytosol)
   Genes: WP_007908053.1

16. 3-ketoacyl-CoA thiolase, EC 2.3.1.9
   3-Oxotetradecanoyl-CoA + CoA → Acetyl-CoA + Dodecanoyl-CoA (n-C12:0CoA)  (cytosol)
   Genes: WP_007908053.1

17. 3-ketoacyl-CoA thiolase, EC 2.3.1.9
   3-Oxohexadecanoyl-CoA + CoA → Acetyl-CoA + Tetradecanoyl-CoA (n-C14:0CoA)  (cytosol)
   Genes: WP_007908053.1

18. Methylmalonate semialdehyde dehydrogenase
   CoA + NAD+ + 2R 2 Methyl 3 oxopropanoate → CO2 + NADH + Propanoyl-CoA  (cytosol)
   Genes: WP_007914019.1

19. Phosphoglucosamine mutase, EC 5.4.2.10
   D-Glucosamine 6-phosphate → D-Glucosamine 1-phosphate  (cytosol)

20. Phosphoglycerate kinase
   3-Phospho-D-glyceroyl phosphate + ADP ⇌ 3-Phospho-D-glycerate + ATP  (cytosol)
   Genes: WP_007913231.1

21. Phosphoglycerate mutase, EC 5.4.2.12
   3-Phospho-D-glycerate ⇌ D-Glycerate 2-phosphate  (cytosol)
   Genes: WP_007912108.1 or WP_083815098.1

22. Cystathionine g lyase
   H2O + L Cystathionine → 2-Oxobutanoate + L-Cysteine + Ammonium  (cytosol)
   Genes: WP_007911668.1

23. Cystathionine b lyase
   H2O + L Cystathionine → L-Homocysteine + Ammonium + Pyruvate  (cytosol)
   Genes: WP_007910436.1

24. Cystathionine b synthase
   L-Homocysteine + L-Serine → H2O + L Cystathionine  (cytosol)